MapMan bin: RNA processing > organelle machinery > RNA modification > C-to-U RNA editing > PPR-type RNA editing factor activities > RNA editing factor (MEF25)
Species: Tripterygium wilfordii
Database: MapMan bin assignment (PLAZA 5.0)
Identifier: 16.11.3.3.4.30
Parent bin: RNA processing > organelle machinery > RNA modification > C-to-U RNA editing > PPR-type RNA editing factor activities

Genes assigned to this bin (1):
- TWI75G0709
